Pathway: Limonene and pinene degradation - Paradevosia tibetensis
KEGG pathway yti00903
Organism: Paradevosia tibetensis (Prokaryotes > Bacteria > Alphaproteobacteria > Paradevosia)
Derived from the reference map by orthology, which does not show that the pathway is active here.
Class: Metabolism > Metabolism of terpenoids and polyketides

## Reactions
  (3S,6R)-6-Isopropenyl-3-methyl-2-oxo-oxepanone => (5R)-6-Hydroxy-5-isopropenyl-2-methylhexanoate. (3S,6R)-6-Isopropenyl-3-methyl-2-oxo-oxepanone + H2O <=> (5R)-6-Hydroxy-5-isopropenyl-2-methylhexanoate (R06391, EC 3.1.1.83). Catalysed by epsilon-lactone hydrolase: FNA67_15560.
  (4R,7R)-4-Isopropenyl-7-methyl-2-oxo-oxepanone => (3R)-6-Hydroxy-3-isopropenyl-heptanoate. (4R,7R)-4-Isopropenyl-7-methyl-2-oxo-oxepanone + H2O <=> (3R)-6-Hydroxy-3-isopropenyl-heptanoate (R06390, EC 3.1.1.83). Catalysed by epsilon-lactone hydrolase: FNA67_15560.
  Perillyl aldehyde => Perillic acid. Perillyl aldehyde + H2O + NAD+ <=> Perillic acid + NADH + H+ (R06366, EC 1.2.1.3). Catalysed by aldehyde dehydrogenase (NAD+): FNA67_00555, FNA67_03635.
  (3S,6S)-6-Isopropenyl-3-methyl-2-oxo-oxepanone => (5S)-6-Hydroxy-5-isopropenyl-2-methylhexanoate. (3S,6S)-6-Isopropenyl-3-methyl-2-oxo-oxepanone + H2O <=> (5S)-6-Hydroxy-5-isopropenyl-2-methylhexanoate (R06393, EC 3.1.1.83). Catalysed by epsilon-lactone hydrolase: FNA67_15560.
  (4S,7R)-4-Isopropenyl-7-methyl-2-oxo-oxepanone => (3S)-6-Hydroxy-3-isopropenyl-heptanoate. (4S,7R)-4-Isopropenyl-7-methyl-2-oxo-oxepanone + H2O <=> (3S)-6-Hydroxy-3-isopropenyl-heptanoate (R06392, EC 3.1.1.83). Catalysed by epsilon-lactone hydrolase: FNA67_15560.
